7,8-dihydroneopterin triphosphate biosynthesis in Sporosarcina globispora

Class: Cofactor biosynthesis. Proteins placed by automatic annotation (unreviewed entries).

Sub-pathway: 7,8-dihydroneopterin triphosphate from GTP
Step 1 of 1: GTP cyclohydrolase I (EC 3.5.4.16). Genes: folE (AF332_10635, A0A0M0GBK5)
  GTP + H2O = 7,8-dihydroneopterin 3'-triphosphate + formate + H(+) [RHEA:17473]
